Lipid A biosynthesis in Candidatus Vallotia cooleyia

Genome GCF_020541305.1 (Betaproteobacteria); 8 of 9 orthologous groups present.

- LpxA, Acyl-[acyl carrier protein]--UDP-N-acetylglucosamine O-acyltransferase (COG1043; EC 2.3.1.129): GJV44_RS00515 (WP_226806571.1, 262 aa)
- LpxC, UDP-3-O-acyl-N-acetylglucosamine deacetylase (COG0774; EC 3.5.1.108): GJV44_RS02185 (WP_226806075.1, 305 aa)
- LpxD, UDP-3-O-[3-hydroxymyristoyl] glucosamine N-acyltransferase (COG1044; EC 2.3.1.191): GJV44_RS00525 (WP_226806573.1, 371 aa)
- LpxB, Lipid A disaccharide synthetase (COG0763; EC 2.4.1.182): GJV44_RS00510 (WP_226806840.1, 392 aa)
- LpxK, Tetraacyldisaccharide-1-P 4'-kinase (Lipid A 4'-kinase) (COG1663; EC 2.7.1.130): GJV44_RS01790 (WP_226806784.1, 341 aa)
- KdsA, 3-deoxy-D-manno-octulosonic acid (KDO) 8-phosphate synthase (COG2877; EC 2.5.1.55): GJV44_RS02730 (WP_226806245.1, 284 aa)
- KdsB, CMP-2-keto-3-deoxyoctulosonic acid synthetase (COG1212; EC 2.7.7.38): GJV44_RS01800 (WP_226806863.1, 274 aa)
- KdtA, 3-deoxy-D-manno-octulosonic-acid transferase (COG1519; EC 2.4.99.12;EC 2.4.99.13): GJV44_RS03350 (WP_226806335.1, 444 aa)
Not found in this genome: LpxP (COG1560)
